A KEGG organism pathway
Organism: Bradyrhizobium dasycarpae (Prokaryotes > Bacteria > Alphaproteobacteria > Bradyrhizobium)
The steps and any description are KEGG's general ones. This genome's genes are matched to them by orthology.
Only part of this genome's gene assignments is listed here.

## Genes
- ACETMP_19730: ABC transporter ATP-binding protein [K02031]
- ACETMP_29915: ABC transporter permease [K02054]
- ACETMP_30645: ABC transporter permease [K02054]
- secE (ACETMP_03305): preprotein translocase subunit SecE [K03073]
- secG (ACETMP_07705): preprotein translocase subunit SecG [K03075]
- secY (ACETMP_03485): preprotein translocase subunit SecY [K03076]
- ftsY (ACETMP_22870): fused signal recognition particle receptor [K03110]
- yajC (ACETMP_07435): preprotein translocase subunit YajC [K03210]
- ACETMP_13465: MexW/MexI family multidrug efflux RND transporter permease subunit [K18307]
- trbG (ACETMP_10110): type IV secretion system protein TrbG [K20532]

Name of this pathway: Quorum sensing - Bradyrhizobium dasycarpae
KEGG pathway bdy02024
Class: Cellular Processes > Cellular community - prokaryotes

Quorum sensing (QS) is a regulatory system that allows bacteria to share information about cell density and adjust gene expression accordingly. All QS bacteria produce and release chemical signal molecules called autoinducers (AIs) that increase in concentration as a function of cell density. The most commonly studied AIs belong to one of the following three categories: acylated homoserine lactones, also referred to as AI-1, used by Gram-negative bacteria; peptide signals, used by Gram-positive bacteria; and AI-2, used by both Gram-negative and Gram-positive bacteria. QS can be divided into at least 4 steps: production of AIs by the bacterial cell; release of AIs, either actively or passively, into the surrounding environment; recognition of AIs by specific receptors; and leading to changes in gene regulation once they exceed a threshold concentration. The processes controlled by QS include virulence, competence, conjugation, antibiotic production, motility, sporulation, and biofilm formation.
